One subsystem of Path2Models BMID000000141765, a genome-scale metabolic model of Pseudoalteromonas sp. (strain SM9913): 16 reactions and 37 genes.
The model assigns no subsystems; reactions are grouped by the KEGG pathway of their KEGG reaction, so a group may be only a fragment of its pathway. Arrows are two-way because the pipeline did not curate directions.

1. ATP:L-aspartate 4-phosphotransferase, EC 2.7.2.4
   ATP + L-aspartate(1-) <=> 4-phosphonato-L-aspartic acid(2-) + ADP  (intracellular)
   Genes: PSM_A0303 or PSM_A0580 or PSM_A0697 or PSM_A1765 or MetaCyc_GH93_588_MONOMER or MetaCyc_GH93_1783_MONOMER

2. L-Aspartate-4-semialdehyde:NADP+ oxidoreductase (phosphorylating), EC 1.2.1.11
   H(+) + 4-phosphonato-L-aspartic acid(2-) + NADPH <=> L-aspartate 4-semialdehyde + NADP(+) + phosphate  (intracellular)
   Genes: PSM_B0611 or MetaCyc_GH93_2173_MONOMER or MetaCyc_GH93_3787_MONOMER

3. L-Homoserine:NAD+ oxidoreductase, EC 1.1.1.3
   H(+) + NADH(2-) + L-aspartate 4-semialdehyde <=> L-homoserine zwitterion + NAD(+)  (intracellular)
   Genes: PSM_A0303 or PSM_A0697

4. L-homoserine:NADP+ oxidoreductase, EC 1.1.1.3
   H(+) + L-aspartate 4-semialdehyde + NADPH <=> L-homoserine zwitterion + NADP(+)  (intracellular)
   Genes: PSM_A0303 or PSM_A0697 or MetaCyc_GH93_310_MONOMER or MetaCyc_GH93_709_MONOMER

5. 2,3,4,5-Tetrahydrodipicolinate:NADP+ oxidoreductase, EC 1.3.1.26
   H(+) + NADPH + (S)-2,3-dihydrodipicolinate <=> (S)-2,3,4,5-tetrahydrodipicolinate(2-) + NADP(+)  (intracellular)
   Genes: PSM_A1789

6. 2,3,4,5-Tetrahydrodipicolinate:NAD+ oxidoreductase, EC 1.3.1.26
   H(+) + NADH(2-) + (S)-2,3-dihydrodipicolinate <=> (S)-2,3,4,5-tetrahydrodipicolinate(2-) + NAD(+)  (intracellular)
   Genes: PSM_A1789

7. Succinyl-CoA:2,3,4,5-tetrahydropyridine-2,6-dicarboxylate N-succinyltransferase, EC 2.3.1.117
   H2O + (S)-2,3,4,5-tetrahydrodipicolinate(2-) + succinyl-CoA(5-) <=> CoA + L-2-succinylamino-6-oxoheptanedioate(3-)  (intracellular)
   Genes: PSM_A0196 or PSM_A2103

8. N-Succinyl-L-2,6-diaminoheptanedioate:2-oxoglutarate amino-transferase, EC 2.6.1.17
   L-2-succinylamino-6-oxoheptanedioate(3-) + L-glutamate <=> N-(3-carboxylatopropionyl)-LL-2,6-diaminopimelate(2-) + 2-oxoglutarate  (intracellular)
   Genes: PSM_A0212 or PSM_B0502 or MetaCyc_GH93_220_MONOMER or MetaCyc_GH93_3679_MONOMER

9. N-Succinyl-LL-2,6-diaminoheptanedioate amidohydrolase, EC 3.5.1.18
   succinate(2-) + (2S,6S)-2,6-diaminopimelic acid dizwitterion <=> N-(3-carboxylatopropionyl)-LL-2,6-diaminopimelate(2-) + H2O  (intracellular)
   Genes: PSM_A1354 or MetaCyc_GH93_993_MONOMER or MetaCyc_GH93_1377_MONOMER

10. R04336, EC 3.5.99.-
   H(+) + H2O + (S)-2,3,4,5-tetrahydrodipicolinate(2-) <=> (S)-2-amino-6-oxopimelate  (intracellular)

11. L-aspartate-4-semialdehyde hydro-lyase [adding pyruvate and cyclizing; (2S,4S)-4-hydroxy-2,3,4,5-tetrahydrodipicolinate-forming], EC 4.3.3.-, 4.3.3.7
   pyruvate + L-aspartate 4-semialdehyde <=> H(+) + H2O + (4S)-4-hydroxy-2,3,4,5-tetrahydro-(2S)-dipicolinate  (intracellular)
   Genes: PSM_A0197 or PSM_B0482 or MetaCyc_GH93_3659_MONOMER or MetaCyc_GH93_205_MONOMER

12. UDP-N-acetylmuramoyl-L-alanyl-D-glutamyl-meso-2,6-diaminoheptanedioate:D-alanyl-D-alanine ligase(ADP-forming), EC 6.3.2.10, 6.3.2.15
   H(+) + UDP-N-acetylmuramoyl-L-alanyl-D-glutamyl-6-carboxy-L-lysyl-D-alanyl-D-alanine + ADP + phosphate <=> UDP-N-acetylmuramoyl-L-alanyl-D-gamma-glutamyl-meso-2,6-diaminoheptanedioate(4-) + ATP + D-alanyl-D-alanine  (intracellular)
   Genes: PSM_A0497 or MetaCyc_GH93_507_MONOMER

13. UDP-N-acetylmuramoyl-L-alanyl-D-glutamate:(L)-meso-2,6-diaminoheptanedioate gamma-ligase (ADP-forming), EC 6.3.2.13
   H(+) + UDP-N-acetylmuramoyl-L-alanyl-D-gamma-glutamyl-meso-2,6-diaminoheptanedioate(4-) + ADP + phosphate <=> ATP + meso-2,6-diaminopimelic acid dizwitterion + UDP-N-acetylmuramoyl-L-alanyl-D-glutamate(4-)  (intracellular)
   Genes: PSM_A0496 or MetaCyc_GH93_506_MONOMER

14. LL-2,6-Diaminoheptanedioate 2-epimerase, EC 5.1.1.7
   (2S,6S)-2,6-diaminopimelic acid dizwitterion <=> meso-2,6-diaminopimelic acid dizwitterion  (intracellular)
   Genes: PSM_A0097 or MetaCyc_GH93_100_MONOMER

15. meso-2,6-diaminoheptanedioate carboxy-lyase (L-lysine-forming), EC 4.1.1.20
   H(+) + meso-2,6-diaminopimelic acid dizwitterion <=> CO(2) + L-lysinium(1+)  (intracellular)
   Genes: PSM_A0098 or PSM_A0195 or MetaCyc_GH93_101_MONOMER or MetaCyc_GH93_203_MONOMER

16. 2-Hydroxybutane-1,2,4-tricarboxylate hydro-lyase, EC 4.2.1.114, 4.2.1.36, 4.2.1.79
   H2O + but-1-ene-1,2,4-tricarboxylate <=> (2R)-homocitrate  (intracellular)
   Genes: PSM_A0172 or PSM_A1293

Genes: PSM_A0303, PSM_A0580, PSM_A0697, PSM_A1765, MetaCyc_GH93_588_MONOMER, MetaCyc_GH93_1783_MONOMER, PSM_B0611, MetaCyc_GH93_2173_MONOMER, MetaCyc_GH93_3787_MONOMER, MetaCyc_GH93_310_MONOMER, MetaCyc_GH93_709_MONOMER, PSM_A0497, MetaCyc_GH93_507_MONOMER, PSM_A0197, PSM_B0482, MetaCyc_GH93_3659_MONOMER, MetaCyc_GH93_205_MONOMER, PSM_A1789, PSM_A0196, PSM_A2103, PSM_A0212, PSM_B0502, MetaCyc_GH93_220_MONOMER, MetaCyc_GH93_3679_MONOMER, PSM_A1354, MetaCyc_GH93_993_MONOMER, MetaCyc_GH93_1377_MONOMER, PSM_A0097, MetaCyc_GH93_100_MONOMER, PSM_A0098, PSM_A0195, MetaCyc_GH93_101_MONOMER, MetaCyc_GH93_203_MONOMER, PSM_A0496, MetaCyc_GH93_506_MONOMER, PSM_A0172, PSM_A1293

Subsystem: Lysine biosynthesis